Pathway: Biosynthesis of unsaturated fatty acids - Legionella lytica
KEGG pathway lly01040
Organism: Legionella lytica (Prokaryotes > Bacteria > other Gammaproteobacteria > Legionella)
The steps and any description are KEGG's general ones. This genome's genes are matched to them by orthology.
Class: Metabolism > Lipid metabolism

Reactions
  Palmitoyl-CoA => Hexadecanoic acid. Palmitoyl-CoA + H2O <=> CoA + Hexadecanoic acid (R01274, EC 3.1.2.2, 3.1.2.-). Catalysed by acyl-CoA thioesterase I: J2N86_08480; acyl-CoA thioesterase: J2N86_00900.
  Stearoyl-CoA => Oleoyl-CoA. Stearoyl-CoA + 2 Ferrocytochrome b5 + Oxygen + 2 H+ <=> Oleoyl-CoA + 2 Ferricytochrome b5 + 2 H2O (R02222, EC 1.14.19.1). Catalysed by stearoyl-CoA desaturase (Delta-9 desaturase): J2N86_03385.
  Palmitoyl-CoA => Palmitoleoyl-CoA. Palmitoyl-CoA + 2 Ferrocytochrome b5 + Oxygen + 2 H+ <=> Palmitoleoyl-CoA + 2 Ferricytochrome b5 + 2 H2O (R12173, EC 1.14.19.1). Catalysed by stearoyl-CoA desaturase (Delta-9 desaturase): J2N86_03385.
